Nutrient uptake > metal homeostasis > copper > uptake transport
Oryza sativa ssp. indica, MapMan bin assignment (PLAZA 5.0)

Identifier: 25.4.3.2
Parent bin: Nutrient uptake > metal homeostasis > copper
Child terms with annotated genes: Nutrient uptake > metal homeostasis > copper > uptake transport > copper transporter (COPT) (6); Nutrient uptake > metal homeostasis > copper > uptake transport > copper chaperone (CCH) (2)

Nutrient uptake > metal homeostasis > copper > uptake transport > copper transporter (COPT) (6):
OsR498G0102066700.01, OsR498G0917543500.01, OsR498G0510875900.01, OsR498G0816234700.01, OsR498G0408541500.01, OsR498G0102067100.01

Nutrient uptake > metal homeostasis > copper > uptake transport > copper chaperone (CCH) (2):
- OsR498G0203987400.01
- OsR498G0815393700.01
